Dorso-ventral axis formation - Halyomorpha halys (brown marmorated stink bug)
KEGG pathway hhal04320
Organism: Halyomorpha halys (brown marmorated stink bug) (Eukaryotes > Animals > Insects > other Insecta)
Projected from a reference pathway through KEGG orthologs, so not all of it need apply to this organism.
Class: Organismal Systems > Development and regeneration

Interactions and regulation (reference wiring, genes placed by orthology):
* aos inhibits Egfr.
* Egfr activates drk.
* Sos binds drk.
* Ras85D binds drk.
* Ras85D activates Raf.
* Raf phosphorylates Dsor1.
* Dsor1 phosphorylates rl.
* rl phosphorylates pnt.
* rl inhibits aop.
* pnt inhibits br.

Genes:
* 106689191: spire [K02098]
* aos (106692373): protein giant-lens (argos) [K02104]
* 106680610: piwi-like protein Siwi isoform X1 [K02156]
* br (106678364): broad-complex core protein [K02174]
* brn (106682910): beta-1,3-galactosyltransferase / beta-1,3-N-acetylglucosaminyltransferase [K02175; EC 2.4.1.62, 2.4.1.-]
* bru1 (106680953): bruno [K02177]
* 106683715: formin 2 [K02184]
* N (106687128): Notch 1 [K02599]
* orb (106683371): cytoplasmic polyadenylation element-binding protein [K02602]
* 106683631: cytoplasmic polyadenylation element-binding protein [K02602]
* pnt (106680453): C-ets-1 [K02678]
* Sos (106692417): son of sevenless [K03099]
* sqd (106684299): squid [K03102]
* aop (106689575): ETS translocation variant 6/7 [K03211]
* Egfr (106685904): epidermal growth factor receptor [K04361; EC 2.7.10.1]
* drk (106682481): growth factor receptor-bound protein 2 [K04364]
* Raf (106691840): B-Raf proto-oncogene serine/threonine-protein kinase [K04365; EC 2.7.11.1]
* Dsor1 (106686382): dual specificity mitogen-activated protein kinase kinase dSOR1 [K04368; EC 2.7.12.2]
* rl (106681503): mitogen-activated protein kinase 1 [K04371; EC 2.7.11.24]
* Ras85D (106677601): GTPase HRas [K07827]
